L-valine degradation in Fusarium euwallaceae

Class: Amino-acid degradation. Proteins placed by automatic annotation (unreviewed entries).

Member: 3-hydroxyisobutyrate dehydrogenase (EC 1.1.1.31). Genes: BHE90_002793 (A0A430M3Z0)
  3-hydroxy-2-methylpropanoate + NAD(+) = 2-methyl-3-oxopropanoate + NADH + H(+) [RHEA:17681]
